L-arginine biosynthesis in Candidatus Methylopumilus planktonicus

Class: Amino-acid biosynthesis. Proteins placed by automatic annotation (unreviewed entries).

Sub-pathway: N(2)-acetyl-L-ornithine from L-glutamate
Step 1 of 4: amino-acid N-acetyltransferase (EC 2.3.1.1). Genes: argA (BN1208_1160, A0A0D6EX32)
  L-glutamate + acetyl-CoA = N-acetyl-L-glutamate + CoA + H(+) [RHEA:24292]
Step 1 of 4: amino-acid N-acetyltransferase (EC 2.3.1.1); glutamate N-acetyltransferase (EC 2.3.1.35). Genes: argJ (BN1208_0312, A0A0D6EUL8)
  L-glutamate + acetyl-CoA = N-acetyl-L-glutamate + CoA + H(+) [RHEA:24292]
  N(2)-acetyl-L-ornithine + L-glutamate = N-acetyl-L-glutamate + L-ornithine [RHEA:15349]
Step 2 of 4: acetylglutamate kinase (EC 2.7.2.8). Genes: argB (BN1208_1161, A0A0D6EWN3)
  N-acetyl-L-glutamate + ATP = N-acetyl-L-glutamyl 5-phosphate + ADP [RHEA:14629]
Step 3 of 4: N-acetyl-gamma-glutamyl-phosphate reductase (EC 1.2.1.38). Genes: argC (BN1208_0055, A0A0D6ETL5)
  N-acetyl-L-glutamate 5-semialdehyde + phosphate + NADP(+) = N-acetyl-L-glutamyl 5-phosphate + NADPH + H(+) [RHEA:21588]
Step 4 of 4: acetylornithine transaminase (EC 2.6.1.11). Genes: argD (BN1208_0693, A0A0D6EVV3)
  N(2)-acetyl-L-ornithine + 2-oxoglutarate = N-acetyl-L-glutamate 5-semialdehyde + L-glutamate [RHEA:18049]

Sub-pathway: carbamoyl phosphate from bicarbonate
Step 1 of 1: carbamoyl-phosphate synthase (glutamine-hydrolyzing) (EC 6.3.5.5). Genes: carA (BN1208_1037, A0A0D6EXD4)
  hydrogencarbonate + L-glutamine + 2 ATP + H2O = carbamoyl phosphate + L-glutamate + 2 ADP + phosphate + 2 H(+) [RHEA:18633]
  L-glutamine + H2O = L-glutamate + NH4(+) [RHEA:15889]
Step 1 of 1: carbamoyl-phosphate synthase (glutamine-hydrolyzing) (EC 6.3.5.5); carbamoyl-phosphate synthase (ammonia) (EC 6.3.4.16). Genes: carB (BN1208_1036, A0A0D6EWC5)
  hydrogencarbonate + L-glutamine + 2 ATP + H2O = carbamoyl phosphate + L-glutamate + 2 ADP + phosphate + 2 H(+) [RHEA:18633]
  hydrogencarbonate + NH4(+) + 2 ATP = carbamoyl phosphate + 2 ADP + phosphate + 2 H(+) [RHEA:18029]

Sub-pathway: L-arginine from L-ornithine and carbamoyl phosphate
Step 1 of 3: ornithine carbamoyltransferase (EC 2.1.3.3). Genes: argF (BN1208_0694, A0A0D6EV26)
  carbamoyl phosphate + L-ornithine = L-citrulline + phosphate + H(+) [RHEA:19513]
Step 2 of 3: argininosuccinate synthase (EC 6.3.4.5). Genes: argG (BN1208_0695, A0A0D6EVQ4)
  L-citrulline + L-aspartate + ATP = 2-(N(omega)-L-arginino)succinate + AMP + diphosphate + H(+) [RHEA:10932]
Step 3 of 3: argininosuccinate lyase (EC 4.3.2.1). Genes: argH (BN1208_0016, A0A0D6ET39)
  2-(N(omega)-L-arginino)succinate = fumarate + L-arginine [RHEA:24020]
